Organism: Oryza brachyantha
Source: MapMan bin assignment (PLAZA 5.0)

Genes assigned to this bin (1):
- OB09G22220

MapMan bin: Lipid metabolism > fatty acid biosynthesis > plastidial fatty acid synthase (ptFAS) system > termination of fatty acid chains > oleoyl-ACP thioesterase (FATA)
Identifier: 5.1.4.7.1
Parent bin: Lipid metabolism > fatty acid biosynthesis > plastidial fatty acid synthase (ptFAS) system > termination of fatty acid chains
